Propanoyl-CoA degradation in Candidatus Accumulibacter regalis

Class: Metabolic intermediate metabolism. Proteins placed by automatic annotation (unreviewed entries).

Sub-pathway: succinyl-CoA from propanoyl-CoA
Step 1 of 3: propionyl-CoA carboxylase (EC 6.4.1.3). Genes: accA1_1 (AW11_01974, A0A011PN47)
  propanoyl-CoA + hydrogencarbonate + ATP = (S)-methylmalonyl-CoA + ADP + phosphate + H(+) [RHEA:23720]
